Prostaglandin biosynthesis in Chlorella variabilis

Class: Lipid metabolism. Proteins placed by automatic annotation (unreviewed entries).

Member: prostaglandin-E synthase (EC 5.3.99.3). Genes: CHLNCDRAFT_11521 (E1ZQI4)
  prostaglandin H2 = prostaglandin E2 [RHEA:12893]
  prostaglandin H2 = (12S)-hydroxy-(5Z,8E,10E)-heptadecatrienoate + malonaldehyde [RHEA:48644]
